# Carbohydrate metabolism > nucleotide sugar biosynthesis

Organism: Citrus clementina
Source: MapMan bin assignment (PLAZA 5.0)

Carbohydrate metabolism > nucleotide sugar biosynthesis > GDP-D-mannose biosynthesis (5):
LOC18039357 LOC18048697 LOC18034355 LOC18051497 LOC18044636

Carbohydrate metabolism > nucleotide sugar biosynthesis > GDP-L-fucose biosynthesis (3):
LOC18049004, LOC18053723, LOC18037784

Carbohydrate metabolism > nucleotide sugar biosynthesis > UDP-D-glucuronic acid biosynthesis (9):
LOC18051200 LOC18035822 LOC18032986 LOC18041433 LOC18056154 LOC18045292 LOC18056155 LOC18049562 LOC18039445

Carbohydrate metabolism > nucleotide sugar biosynthesis > UDP-D-galacturonic acid biosynthesis (6):
LOC18032114 LOC18033236 LOC18048583 LOC18049341 LOC18055520 LOC18055707

Carbohydrate metabolism > nucleotide sugar biosynthesis > UDP-D-xylose biosynthesis (6):
Ciclev10004959m.g, LOC18033696, LOC18034105, LOC18040036, LOC18044485, LOC18045882

Carbohydrate metabolism > nucleotide sugar biosynthesis > nucleotide rhamnose biosynthesis (4):
- LOC18045451 (trifunctional UDP-glucose 4,6-dehydratase/UDP-4-keto-6-deoxy-D-glucose 3,5-epimerase/UDP-4-keto-L-rhamnose-reductase RHM1)
- LOC18048720 (trifunctional UDP-glucose 4,6-dehydratase/UDP-4-keto-6-deoxy-D-glucose 3,5-epimerase/UDP-4-keto-L-rhamnose-reductase RHM1)
- LOC18048984 (bifunctional dTDP-4-dehydrorhamnose 3,5-epimerase/dTDP-4-dehydrorhamnose reductase)
- LOC18054116 (trifunctional UDP-glucose 4,6-dehydratase/UDP-4-keto-6-deoxy-D-glucose 3,5-epimerase/UDP-4-keto-L-rhamnose-reductase RHM3)

Carbohydrate metabolism > nucleotide sugar biosynthesis > UDP-L-arabinose biosynthesis (8):
- Ciclev10013540m.g
- LOC18038017 (UDP-arabinopyranose mutase 1)
- LOC18039586 (UDP-arabinose 4-epimerase 1)
- LOC18044267 (probable UDP-arabinopyranose mutase 2)
- LOC18044307 (UDP-arabinopyranose mutase 1)
- LOC18050339 (UDP-arabinopyranose mutase 3)
- LOC18052109 (UDP-arabinose 4-epimerase 1)
- LOC18053967 (L-arabinokinase)

Carbohydrate metabolism > nucleotide sugar biosynthesis > UDP-D-glucose 4-epimerase (3):
LOC18042394, LOC18046474, LOC18049584

Carbohydrate metabolism > nucleotide sugar biosynthesis > UDP-N-acetylglucosamine biosynthesis (5):
LOC18038183, LOC18039507, LOC18043438, LOC18044104, LOC18051437

Identifier: 3.13
Parent bin: Carbohydrate metabolism
Child terms with annotated genes: Carbohydrate metabolism > nucleotide sugar biosynthesis > GDP-D-mannose biosynthesis (5); Carbohydrate metabolism > nucleotide sugar biosynthesis > GDP-L-fucose biosynthesis (3); Carbohydrate metabolism > nucleotide sugar biosynthesis > UDP-D-glucuronic acid biosynthesis (9); Carbohydrate metabolism > nucleotide sugar biosynthesis > UDP-D-galacturonic acid biosynthesis (6); Carbohydrate metabolism > nucleotide sugar biosynthesis > UDP-D-xylose biosynthesis (6); Carbohydrate metabolism > nucleotide sugar biosynthesis > nucleotide rhamnose biosynthesis (4); Carbohydrate metabolism > nucleotide sugar biosynthesis > UDP-L-arabinose biosynthesis (8); Carbohydrate metabolism > nucleotide sugar biosynthesis > UDP-D-glucose 4-epimerase (3); Carbohydrate metabolism > nucleotide sugar biosynthesis > UDP-N-acetylglucosamine biosynthesis (5)
